A KEGG organism pathway
Organism: Morococcus cerebrosus (Prokaryotes > Bacteria > Betaproteobacteria > Morococcus)
Projected from a reference pathway through KEGG orthologs, so not all of it need apply to this organism.

Reactions
3-Hydroxyanthranilate => Cinnavalininate. 2 3-Hydroxyanthranilate + 4 Oxygen <=> Cinnavalininate + 2 Superoxide + 2 Hydrogen peroxide + 2 H+ (R02670, EC 1.11.1.6). Catalysed by catalase: katA (MON37_02040).
Indole-3-acetaldehyde => Indole-3-acetate. Indole-3-acetaldehyde + NAD+ + H2O <=> Indole-3-acetate + NADH + H+ (R02678, EC 1.2.1.3). Catalysed by aldehyde dehydrogenase (NAD+): MON37_08600.
(Indol-3-yl)acetamide => Indole-3-acetate. (Indol-3-yl)acetamide + H2O <=> Indole-3-acetate + Ammonia (R03096, EC 3.5.1.4). Catalysed by amidase: MON37_10690.
2-Oxoadipate => Glutaryl-CoA. 2-Oxoadipate + CoA + NAD+ <=> Glutaryl-CoA + CO2 + NADH + H+ (R01933, EC 1.2.1.-). Catalysed by dihydrolipoyl dehydrogenase: MON37_02470, lpdA (MON37_05150), lpdA (MON37_07160); 2-oxoglutarate dehydrogenase E2 component (dihydrolipoamide succinyltransferase): odhB (MON37_07170).
5-Hydroxyindoleacetaldehyde => 5-Hydroxyindoleacetate. 5-Hydroxyindoleacetaldehyde + NAD+ + H2O <=> 5-Hydroxyindoleacetate + H+ + NADH (R04903, EC 1.2.1.3). Catalysed by aldehyde dehydrogenase (NAD+): MON37_08600.

Name of this pathway: Tryptophan metabolism - Morococcus cerebrosus
KEGG pathway mcer00380
Class: Metabolism > Amino acid metabolism
